Organism: Glycine max
Source: MapMan bin assignment (PLAZA 5.0)

Scaffold protein (2):
LOC100777750, LOC100792861

Scaffold protein (1):
LOC100804713

Factor (2):
- LOC100802953 (iron-sulfur protein NUBPL)
- LOC100817299 (iron-sulfur protein NUBPL)

Factor (2):
- Glyma.01G212000
- LOC100804156 (putative transferase At4g12130, mitochondrial)

Chaperone (4):
- LOC100796791 (heat shock 70 kDa protein, mitochondrial)
- LOC100804559 (Hsp 70 family protein)
- LOC100811003 (heat shock 70 kDa protein, mitochondrial)
- LOC100814039 (heat shock 70 kDa protein, mitochondrial)

Chaperone (2):
- LOC100798830 (iron-sulfur cluster co-chaperone protein HscB homolog)
- LOC100805173 (iron-sulfur cluster co-chaperone protein HscB homolog)

MapMan bin: Coenzyme metabolism > iron-sulfur cluster assembly machinery > mitochondrial ISC system > transfer phase
Identifier: 7.11.2.2
Parent bin: Coenzyme metabolism > iron-sulfur cluster assembly machinery > mitochondrial ISC system
Child terms with annotated genes: Coenzyme metabolism > iron-sulfur cluster assembly machinery > mitochondrial ISC system > transfer phase > scaffold protein (ISC-A) (2); Coenzyme metabolism > iron-sulfur cluster assembly machinery > mitochondrial ISC system > transfer phase > scaffold protein (NFU4/5) (1); Coenzyme metabolism > iron-sulfur cluster assembly machinery > mitochondrial ISC system > transfer phase > assembly factor (INDL) (2); Coenzyme metabolism > iron-sulfur cluster assembly machinery > mitochondrial ISC system > transfer phase > assembly factor (IBA57) (2); Coenzyme metabolism > iron-sulfur cluster assembly machinery > mitochondrial ISC system > transfer phase > chaperone (HSCA) (4); Coenzyme metabolism > iron-sulfur cluster assembly machinery > mitochondrial ISC system > transfer phase > chaperone (HSCB) (2)
